5-phospho-alpha-D-ribose 1-diphosphate biosynthesis in Geodermatophilus africanus

Class: Metabolic intermediate biosynthesis. Proteins placed by automatic annotation (unreviewed entries).

Sub-pathway: 5-phospho-alpha-D-ribose 1-diphosphate from D-ribose 5-phosphate (route I)
Step 1 of 1: ribose-phosphate diphosphokinase (EC 2.7.6.1). Genes: prs (SAMN05660209_01680, A0A1H3G0H2)
  D-ribose 5-phosphate + ATP = 5-phospho-alpha-D-ribose 1-diphosphate + AMP + H(+) [RHEA:15609]
